A KEGG organism pathway
Organism: Pseudomonas imrae (Prokaryotes > Bacteria > other Gammaproteobacteria > Pseudomonas)
Genes are placed on KEGG's reference pathway by orthology. The organism may not use every step.
Only part of this genome's gene assignments is listed here.

[Reactions]
- 2,5-Dichloro-carboxymethylenebut-2-en-4-olide => 2,5-Dichloro-4-oxohex-2-enedioate. 2,5-Dichloro-carboxymethylenebut-2-en-4-olide + H2O <=> 2,5-Dichloro-4-oxohex-2-enedioate (R06835, EC 3.1.1.45). Catalysed by carboxymethylenebutenolidase: yghX (OQ460_13330).
- cis-2-Chloro-4-carboxymethylenebut-2-en-1,4-olide => 2-Chloromaleylacetate. cis-2-Chloro-4-carboxymethylenebut-2-en-1,4-olide + H2O <=> 2-Chloromaleylacetate (R05511, EC 3.1.1.45). Catalysed by carboxymethylenebutenolidase: yghX.
- trans-4-Carboxymethylenebut-2-en-4-olide => 2-Maleylacetate. trans-4-Carboxymethylenebut-2-en-4-olide + H2O <=> 2-Maleylacetate (R06838, EC 3.1.1.45). Catalysed by carboxymethylenebutenolidase: yghX.
- 4-Chlorocatechol => 3-Chloro-cis,cis-muconate. 4-Chlorocatechol + Oxygen <=> 3-Chloro-cis,cis-muconate (R04258, EC 1.13.11.1). Catalysed by catechol 1,2-dioxygenase: catA (OQ460_04290).
- cis-4-Carboxymethylenebut-2-en-4-olide => 2-Maleylacetate. cis-4-Carboxymethylenebut-2-en-4-olide + H2O <=> 2-Maleylacetate (R03893, EC 3.1.1.45). Catalysed by carboxymethylenebutenolidase: yghX.
- Protoanemonin => cis-Acetylacrylate. Protoanemonin + H2O <=> cis-Acetylacrylate (R05510, EC 3.1.1.45). Catalysed by carboxymethylenebutenolidase: yghX.
- Tetrachlorocatechol => Tetrachloro-cis,cis-muconate. Tetrachlorocatechol + Oxygen <=> Tetrachloro-cis,cis-muconate (R09134, EC 1.13.11.1). Catalysed by catechol 1,2-dioxygenase: catA.
- 2,3,5-Trichlorodienelactone => 2,3,5-Trichloromaleylacetate. 2,3,5-Trichlorodienelactone + H2O <=> 2,3,5-Trichloromaleylacetate (R09136, EC 3.1.1.45). Catalysed by carboxymethylenebutenolidase: yghX.

Name of this pathway: Chlorocyclohexane and chlorobenzene degradation - Pseudomonas imrae
KEGG pathway pim00361
Class: Metabolism > Xenobiotics biodegradation and metabolism
